# Polycyclic aromatic hydrocarbon degradation - Comamonas endophytica
KEGG pathway cenp00624
Organism: Comamonas endophytica (Prokaryotes > Bacteria > Betaproteobacteria > Comamonas)
Projected from a reference pathway through KEGG orthologs, so not all of it need apply to this organism.
Class: Metabolism > Xenobiotics biodegradation and metabolism

Reactions:
  Phthalate => cis-4,5-Dihydroxycyclohexa-1(6),2-diene-1,2-dicarboxylate. Phthalate + Oxygen + NADH + H+ <=> cis-4,5-Dihydroxycyclohexa-1(6),2-diene-1,2-dicarboxylate + NAD+ (R03630, EC 1.14.12.7). Catalysed by phthalate 4,5-dioxygenase: M9799_18560.
  3,4-Dihydroxybenzoate => 4-Carboxy-2-hydroxymuconate semialdehyde. 3,4-Dihydroxybenzoate + Oxygen <=> 4-Carboxy-2-hydroxymuconate semialdehyde (R01632, EC 1.13.11.8). Catalysed by protocatechuate 4,5-dioxygenase, alpha chain: ligA (M9799_00855); protocatechuate 4,5-dioxygenase, beta chain: M9799_00850.
